One subsystem of EMBL GEMs Sphingobium xenophagum NBRC 107872, a genome-scale metabolic model of Sphingobium xenophagum NBRC 107872: 4 reactions and 4 genes.
The model file names no subsystems; reactions are grouped by the subsystem or pathway that their identifiers have in BiGG, VMH, KEGG or MetaCyc, so a group may be only a fragment of its pathway.

1. 3-hydroxyacyl-CoA dehydratase (3-hydroxyisobutyryl-CoA) (mitochondria), EC 4.2.1.17
   H2O + 2-Methylprop-2-enoyl-CoA -> (S)-3-Hydroxyisobutyryl-CoA  (cytosol)

2. 2 Methylprop 2 enoyl CoA  2 Methylbut 2 enoyl CoA, EC 4.2.1.17
   H2O + Trans-2-Methylbut-2-enoyl-CoA <-> (S)-3-Hydroxy-2-methylbutyryl-CoA  (cytosol)
   Genes: WP_019051742.1 or WP_026149974.1

3. 3 hydroxyacyl CoA dehydrogenase  2 Methylacetoacetyl CoA, EC 1.1.1.35
   NAD+ + (S)-3-Hydroxy-2-methylbutyryl-CoA <-> H+ + NADH + 2-Methyl-3-acetoacetyl-CoA  (cytosol)

4. 2-Methylacetyl-CoA thiolase, EC 2.3.1.9
   CoA + 2-Methyl-3-acetoacetyl-CoA -> Acetyl-CoA + Propanoyl-CoA  (cytosol)
   Genes: WP_019052115.1 or WP_019052357.1

Genes: WP_019051742.1, WP_026149974.1, WP_019052115.1, WP_019052357.1

Subsystem: Valine, leucine and isoleucine degradation